Protein homeostasis > ubiquitin-proteasome system > membrane-associated protein degradation
Prasinoderma coloniale, MapMan bin assignment (PLAZA 5.0)

Identifier: 19.2.4
Parent bin: Protein homeostasis > ubiquitin-proteasome system
Child terms with annotated genes: Protein homeostasis > ubiquitin-proteasome system > membrane-associated protein degradation > CDC48-NPL4-UFD1 chaperone complex (4); Protein homeostasis > ubiquitin-proteasome system > membrane-associated protein degradation > ER-associated protein degradation (ERAD) (14); Protein homeostasis > ubiquitin-proteasome system > membrane-associated protein degradation > inner nuclear membrane-associated protein degradation (INMAD) (1)

Protein homeostasis > ubiquitin-proteasome system > membrane-associated protein degradation > CDC48-NPL4-UFD1 chaperone complex (4):
PRCOL_00005657, PRCOL_00005684, PRCOL_00001630, PRCOL_00000863

Protein homeostasis > ubiquitin-proteasome system > membrane-associated protein degradation > ER-associated protein degradation (ERAD) (14):
- PRCOL_00000426
- PRCOL_00000829
- PRCOL_00001915
- PRCOL_00003670
- PRCOL_00004964
- PRCOL_00001027
- PRCOL_00001292
- PRCOL_00002252
- PRCOL_00002904
- PRCOL_00001791
- PRCOL_00000489
- PRCOL_00001951
- PRCOL_00003107
- PRCOL_00002499

Protein homeostasis > ubiquitin-proteasome system > membrane-associated protein degradation > inner nuclear membrane-associated protein degradation (INMAD) (1):
PRCOL_00002284
